Homologous recombination - Thiocapsa bogorovii
KEGG pathway tbog03440
Organism: Thiocapsa bogorovii (Prokaryotes > Bacteria > other Gammaproteobacteria > Thiocapsa)
Genes are placed on KEGG's reference pathway by orthology. The organism may not use every step.
Class: Genetic Information Processing > Replication and repair

[Genes]
- recJ (LT988_17805): single-stranded-DNA-specific exonuclease RecJ [K07462; EC 3.1.-.-]
- ssb (LT988_09505): single-stranded DNA-binding protein [K03111]
- recF (LT988_12765): DNA replication and repair protein RecF [K03629]
- recO (LT988_21605): DNA repair protein RecO [K03584]
- recR (LT988_20050): recombination mediator RecR [K06187]
- LT988_21010: DNA recombination/repair protein RecA [K03553]
- recA (LT988_22365): recombinase RecA [K03553]
- polA (LT988_04600): DNA polymerase I [K02335; EC 2.7.7.7]
- ruvA (LT988_09150): Holliday junction branch migration protein RuvA [K03550]
- ruvB (LT988_15570): Holliday junction branch migration DNA helicase RuvB [K03551; EC 5.6.2.4]
- ruvC (LT988_09155): crossover junction endodeoxyribonuclease RuvC [K01159; EC 3.1.21.10]
- recG (LT988_19495): ATP-dependent DNA helicase RecG [K03655; EC 5.6.2.4]
- recB (LT988_05355): exodeoxyribonuclease V subunit beta [K03582; EC 3.1.11.5]
- recC (LT988_05360): exodeoxyribonuclease V subunit gamma [K03583; EC 3.1.11.5]
- recD (LT988_05350): exodeoxyribonuclease V subunit alpha [K03581; EC 3.1.11.5]
- LT988_22625: ATP-dependent RecD-like DNA helicase [K03581; EC 3.1.11.5]
- dnaE (LT988_08245): DNA polymerase III subunit alpha [K02337; EC 2.7.7.7]
- dnaN (LT988_12760): DNA polymerase III subunit beta [K02338; EC 2.7.7.7]
- dnaX (LT988_20040): DNA polymerase III subunit gamma/tau [K02343; EC 2.7.7.7]
- holA (LT988_14895): DNA polymerase III subunit delta [K02340; EC 2.7.7.7]
- holB (LT988_23695): DNA polymerase III subunit delta' [K02341; EC 2.7.7.7]
- LT988_16655: 3'-5' exonuclease [K02342; EC 2.7.7.7]
- LT988_18080: 3'-5' exonuclease [K02342; EC 2.7.7.7]
- dnaQ (LT988_19090): DNA polymerase III subunit epsilon [K02342; EC 2.7.7.7]
- LT988_03870: DNA polymerase III subunit chi [K02339; EC 2.7.7.7]
- LT988_13480: primosomal protein N' [K04066; EC 5.6.2.4]
